Organism: Hydrogenivirga caldilitoris. Proteins placed by automatic annotation (unreviewed entries).

Sub-pathway: iminoaspartate from L-aspartate (oxidase route)
Step 1 of 1: L-aspartate oxidase (EC 1.4.3.16). Genes: BCF55_1611 (A0A497XVX2)
  L-aspartate + O2 = iminosuccinate + H2O2 [RHEA:25876]

Sub-pathway: nicotinate D-ribonucleotide from nicotinate
Step 1 of 1: nicotinate phosphoribosyltransferase (EC 6.3.4.21). Genes: BCF55_1234 (A0A497XPL3)
  5-phospho-alpha-D-ribose 1-diphosphate + nicotinate + ATP + H2O = nicotinate beta-D-ribonucleotide + ADP + phosphate + diphosphate [RHEA:36163]

Sub-pathway: quinolinate from iminoaspartate
Step 1 of 1: quinolinate synthase (EC 2.5.1.72). Genes: nadA (BCF55_1160, A0A497XVQ6)
  iminosuccinate + dihydroxyacetone phosphate = quinolinate + phosphate + 2 H2O + H(+) [RHEA:25888]

Sub-pathway: nicotinate D-ribonucleotide from quinolinate
Step 1 of 1: nicotinate-nucleotide diphosphorylase (carboxylating) (EC 2.4.2.19). Genes: BCF55_0957 (A0A497XNY1)
  nicotinate beta-D-ribonucleotide + CO2 + diphosphate = quinolinate + 5-phospho-alpha-D-ribose 1-diphosphate + 2 H(+) [RHEA:12733]

Sub-pathway: deamido-NAD(+) from nicotinate D-ribonucleotide
Step 1 of 1: nicotinate-nucleotide adenylyltransferase (EC 2.7.7.18). Genes: nadD (BCF55_0333, A0A497XP75)
  nicotinate beta-D-ribonucleotide + ATP + H(+) = deamido-NAD(+) + diphosphate [RHEA:22860]

Sub-pathway: NAD(+) from deamido-NAD(+) (L-Gln route)
Step 1 of 1: NAD(+) synthase (glutamine-hydrolyzing) (EC 6.3.5.1). Genes: nadE (BCF55_0274, A0A497XSX2)
  deamido-NAD(+) + L-glutamine + ATP + H2O = L-glutamate + AMP + diphosphate + NAD(+) + H(+) [RHEA:24384]

Pathway: NAD(+) biosynthesis (cofactor biosynthesis) in Hydrogenivirga caldilitoris.
